AGORA2 Lactobacillus gasseri ERR2221164: Glycolysis/gluconeogenesis
Organism: Lactobacillus gasseri ERR2221164
25 reactions and 32 genes.
Reactions are grouped by the subsystem they have in other AGORA2 strains.

- H2O + Salicin 6-phosphate → 2-(Hydroxymethyl)phenol + D-Glucose 6-phosphate in the cytoplasm. 6-phospho-beta-glucosidase (EC 3.2.1.86), encoded by ERR2221164.contigs.RAST.CDS.494 or ERR2221164.contigs.RAST.CDS.833 or ERR2221164.contigs.RAST.CDS.482 or ERR2221164.contigs.RAST.CDS.110 or ERR2221164.contigs.RAST.CDS.487 or ERR2221164.contigs.RAST.CDS.1231 or ERR2221164.contigs.RAST.CDS.207.
- D-Glucose 6-phosphate ⇌ beta-D-glucose 6-phosphate in the cytoplasm. alpha-D-Glucose 6-phosphate ketol-isomerase (EC 5.3.1.9), encoded by ERR2221164.contigs.RAST.CDS.969.
- beta-D-glucose 6-phosphate ⇌ D-Fructose 6-phosphate in the cytoplasm. beta-D-Glucose 6-phosphate ketol-isomerase (EC 5.3.1.9), encoded by ERR2221164.contigs.RAST.CDS.969.
- ATP + D-Fructose 6-phosphate → ADP + D-Fructose 1,6-bisphosphate + H+ in the cytoplasm. Phosphofructokinase (EC 2.7.1.11), encoded by ERR2221164.contigs.RAST.CDS.808.
- D-Fructose 1,6-bisphosphate ⇌ Dihydroxyacetone phosphate + Glyceraldehyde 3-phosphate in the cytoplasm. Fructose-Bisphosphate Aldolase (EC 4.1.2.13), encoded by ERR2221164.contigs.RAST.CDS.1313.
- Dihydroxyacetone phosphate ⇌ Glyceraldehyde 3-phosphate in the cytoplasm. Triose-Phosphate Isomerase (EC 5.3.1.1), encoded by ERR2221164.contigs.RAST.CDS.1022.
- Glyceraldehyde 3-phosphate + NAD+ + phosphate ⇌ 3-Phospho-D-glyceroyl phosphate + H+ + NADH in the cytoplasm. Glyceraldehyde-3-Phosphate Dehydrogenase (EC 1.2.1.12, 1.2.1.59), encoded by ERR2221164.contigs.RAST.CDS.1024.
- 3-Phospho-D-glycerate + ATP ⇌ 3-Phospho-D-glyceroyl phosphate + ADP in the cytoplasm. Phosphoglycerate Kinase (EC 2.7.2.3), encoded by ERR2221164.contigs.RAST.CDS.1023.
- D-Glucose 6-phosphate ⇌ D-Fructose 6-phosphate in the cytoplasm. Glucose-6-Phosphate Isomerase (EC 5.3.1.9), encoded by ERR2221164.contigs.RAST.CDS.969.
- beta D-Glucose 1-phosphate ⇌ beta-D-glucose 6-phosphate in the cytoplasm. phosphoglucomutase (EC 5.4.2.2), encoded by ERR2221164.contigs.RAST.CDS.1688 or ERR2221164.contigs.RAST.CDS.515.
- D-Glucose 1-phosphate ⇌ D-Glucose 6-phosphate in the cytoplasm. Phosphoglucomutase (EC 5.4.2.2, 5.4.2.5, 5.4.2.8), no gene assigned.
- H2O + Salicin 6-phosphate → 2-(Hydroxymethyl)phenol + beta-D-glucose 6-phosphate in the cytoplasm. Salicin 6 phosphate glucohydrolase (EC 3.2.1.86), encoded by ERR2221164.contigs.RAST.CDS.833 or ERR2221164.contigs.RAST.CDS.494 or ERR2221164.contigs.RAST.CDS.1231 or ERR2221164.contigs.RAST.CDS.487 or ERR2221164.contigs.RAST.CDS.207 or ERR2221164.contigs.RAST.CDS.110 or ERR2221164.contigs.RAST.CDS.482.
- Arbutin 6-phosphate + H2O → D-Glucose 6-phosphate + Hydroquinone in the cytoplasm. Arbutin 6-phosphate glucohydrolase (EC 3.2.1.86), encoded by ERR2221164.contigs.RAST.CDS.494 or ERR2221164.contigs.RAST.CDS.833 or ERR2221164.contigs.RAST.CDS.487 or ERR2221164.contigs.RAST.CDS.1231 or ERR2221164.contigs.RAST.CDS.207 or ERR2221164.contigs.RAST.CDS.110 or ERR2221164.contigs.RAST.CDS.482.
- Arbutin 6-phosphate + H2O → beta-D-glucose 6-phosphate + Hydroquinone in the cytoplasm. Arbutin 6-phosphate glucohydrolase (EC 3.2.1.86), encoded by ERR2221164.contigs.RAST.CDS.494 or ERR2221164.contigs.RAST.CDS.833 or ERR2221164.contigs.RAST.CDS.482 or ERR2221164.contigs.RAST.CDS.110 or ERR2221164.contigs.RAST.CDS.487 or ERR2221164.contigs.RAST.CDS.1231 or ERR2221164.contigs.RAST.CDS.207.
- Ethanol + NAD+ ⇌ Acetaldehyde + H+ + NADH in the cytoplasm. alcohol dehydrogenase (ethanol) (EC 1.1.1.1, 1.1.1.71), encoded by ERR2221164.contigs.RAST.CDS.758 or ERR2221164.contigs.RAST.CDS.12.
- 6-Phospho-beta-D-glucosyl-(1,4)-D-glucose + H2O → D-Glucose 6-phosphate + D-glucose in the cytoplasm. 6-phospho-beta-glucosidase (EC 3.2.1.86), encoded by ERR2221164.contigs.RAST.CDS.833 or ERR2221164.contigs.RAST.CDS.494 or ERR2221164.contigs.RAST.CDS.487 or ERR2221164.contigs.RAST.CDS.1231 or ERR2221164.contigs.RAST.CDS.207 or ERR2221164.contigs.RAST.CDS.482 or ERR2221164.contigs.RAST.CDS.110.
- beta D-glucose ⇌ D-glucose in the cytoplasm. aldose 1-epimerase (glucose), reversible (EC 5.1.3.3), encoded by ERR2221164.contigs.RAST.CDS.1035.
- ATP + D-glucose → ADP + D-Glucose 6-phosphate + H+ in the cytoplasm. Hexokinase (D-Glucose:ATP) (EC 2.7.1.1, 2.7.1.2), no gene assigned.
- D-Glycerate 2-phosphate ⇌ H2O + Phosphoenolpyruvate in the cytoplasm. Enolase (EC 4.2.1.11), encoded by ERR2221164.contigs.RAST.CDS.1585 or ERR2221164.contigs.RAST.CDS.1021.
- ADP + H+ + Phosphoenolpyruvate → ATP + Pyruvate in the cytoplasm. Pyruvate Kinase (EC 2.7.1.40), encoded by ERR2221164.contigs.RAST.CDS.807.
- L-lactate + NAD+ ⇌ H+ + NADH + Pyruvate in the cytoplasm. L-Lactate Dehydrogenase (EC 1.1.1.27), encoded by ERR2221164.contigs.RAST.CDS.1240 or ERR2221164.contigs.RAST.CDS.93 or ERR2221164.contigs.RAST.CDS.564 or ERR2221164.contigs.RAST.CDS.1597.
- ATP + D-Fructose 1-phosphate → ADP + D-Fructose 1,6-bisphosphate + H+ in the cytoplasm. fructose-1-phosphate kinase (EC 2.7.1.56), encoded by (ERR2221164.contigs.RAST.CDS.457 or ERR2221164.contigs.RAST.CDS.1054 or ERR2221164.contigs.RAST.CDS.235) and (ERR2221164.contigs.RAST.CDS.457 or ERR2221164.contigs.RAST.CDS.1054).
- dihydrolipoamide + NAD+ → H+ + lipoamide + NADH in the cytoplasm. pyruvate dehydrogenase (dihydrolipoamide dehydrogenase) (EC 1.8.1.4), encoded by ERR2221164.contigs.RAST.CDS.30 or ERR2221164.contigs.RAST.CDS.105.
- ATP + D-Tagatose 6-phosphate → ADP + H+ + D-Tagatose 1,6-biphosphate in the cytoplasm. Phosphofructokinase (EC 2.7.1.11), encoded by ((ERR2221164.contigs.RAST.CDS.1054 or ERR2221164.contigs.RAST.CDS.457) and (ERR2221164.contigs.RAST.CDS.457 or ERR2221164.contigs.RAST.CDS.1054 or ERR2221164.contigs.RAST.CDS.235)) or ERR2221164.contigs.RAST.CDS.808.
- D-Glycerate 2-phosphate ⇌ 3-Phospho-D-glycerate in the cytoplasm. Phosphoglycerate Mutase (EC 5.4.2.1, 5.4.2.11, 5.4.2.12), encoded by ERR2221164.contigs.RAST.CDS.628 or ERR2221164.contigs.RAST.CDS.463.

Genes: ERR2221164.contigs.RAST.CDS.494, ERR2221164.contigs.RAST.CDS.833, ERR2221164.contigs.RAST.CDS.482, ERR2221164.contigs.RAST.CDS.110, ERR2221164.contigs.RAST.CDS.487, ERR2221164.contigs.RAST.CDS.1231, ERR2221164.contigs.RAST.CDS.207, ERR2221164.contigs.RAST.CDS.758, ERR2221164.contigs.RAST.CDS.12, ERR2221164.contigs.RAST.CDS.1585, ERR2221164.contigs.RAST.CDS.1021, ERR2221164.contigs.RAST.CDS.1313, ERR2221164.contigs.RAST.CDS.457, ERR2221164.contigs.RAST.CDS.1054, ERR2221164.contigs.RAST.CDS.235, ERR2221164.contigs.RAST.CDS.969, ERR2221164.contigs.RAST.CDS.1035, ERR2221164.contigs.RAST.CDS.1024, ERR2221164.contigs.RAST.CDS.1240, ERR2221164.contigs.RAST.CDS.93, ERR2221164.contigs.RAST.CDS.564, ERR2221164.contigs.RAST.CDS.1597, ERR2221164.contigs.RAST.CDS.30, ERR2221164.contigs.RAST.CDS.105, ERR2221164.contigs.RAST.CDS.808, ERR2221164.contigs.RAST.CDS.1023, ERR2221164.contigs.RAST.CDS.628, ERR2221164.contigs.RAST.CDS.463, ERR2221164.contigs.RAST.CDS.1688, ERR2221164.contigs.RAST.CDS.515, ERR2221164.contigs.RAST.CDS.807, ERR2221164.contigs.RAST.CDS.1022